Carbon fixation pathways in prokaryotes - Vibrio cyclitrophicus
KEGG pathway vcc00720
Organism: Vibrio cyclitrophicus (Prokaryotes > Bacteria > other Gammaproteobacteria > Vibrio)
Derived from the reference map by orthology, which does not show that the pathway is active here.
Class: Metabolism > Energy metabolism

Carbon fixation is an important pathway for autotrophs living in various environments. Plants and cyanobacteria fix CO2 as organic compounds using solar energy mainly by the reductive pentose phosphate cycle (also called Calvin cycle, Calvin-Benson cycle, or Calvin-Benson-Bassham cycle). There are, at least, five additional carbon fixation pathways known to exist in autotrophic bacteria and archaea, which differ in reducing compounds, energy source, and oxygen sensitivity of enzymes. (i) The reductive citric acid cycle (Arnon-Buchanan cycle) is found in microaerophiles and anaerobes, such as green sulfur bacteria. In one complete turn of this cycle, four molecules of CO2 are fixed by the enzymes that are sensitive to oxygen, resulting in the production of one molecule of oxaloacetate, which is itself an intermediate of the cycle. (ii) The reductive acetyl-CoA pathway (Wood-Ljungdahl pathway) is found in strictly anaerobic bacteria and archaea (Proteobacteria, Planctomycetes, Spirochaetes, and Euryarchaeota), some of which are methane-forming. A bifunctional enzyme, carbon monoxide dehydrogenase/acetyl-CoA synthase, catalyzes the reactions from CO2 to CO and from CO2 to a methyl group, and then to generate acetyl-CoA. (iii) The 3-hydroxypropionate bicycle is found in some green non-sulphur bacteria of the family Chloroflexaceae. In one complete turn of this bicycle, three molecules of bicarbonate are converted into one molecule of pyruvate. In addition, this bicycle provides the secondary benefit of useful intermediates for biosynthesis: acetyl-CoA, glyoxylate, and succinyl-CoA. (iv) The hydroxypropionate-hydroxybutyrate cycle is found in aerobic Crenarchaeota, Acidianus, Metallosphaera, and Sulfolobales. Some of the intermediates and the carboxylation reactions are the same as in the 3-hydroxypropionate bicycle. One complete turn of this cycle generates two molecules of acetyl-CoA, one of which is reutilized in the the cycle and the other is removed for cell material biosynthesis. (v) The dicarboxylate-hydroxybutyrate cycle was named after its intermediates: succinate (a kind of dicarboxylate) and hydroxybutyrate. This cycle has been found only in Ignicoccus hospitals, a strictly anaerobic hyperthermophilic archaea. Recent genome study suggests that this cycle may exist in Desulfurococcales (to which Ignicoccus belongs) and Thermoproteales (a taxon close to the origin of archaea). The first half of the cycle, from acetyl-CoA to succinate-CoA, corresponds to the reductive citric acid cycle and the latter half of the cycle, from succinate-CoA to two molecules of acetyl-CoA, corresponds to the hydroxypropionate-hydroxybutyrate cycle.

Phosphate acetyltransferase-acetate kinase pathway, acetyl-CoA => acetate (module M00579, complete in this genome):
1. Acetyl-CoA <=> Acetyl phosphate. Acetyl-CoA + Orthophosphate <=> CoA + Acetyl phosphate (R00230, EC 2.3.1.8). Catalysed by phosphate acetyltransferase: pta (FAZ90_19615); phosphate acetyltransferase: FAZ90_05005.
2. Acetyl phosphate <=> Acetate. ATP + Acetate <=> ADP + Acetyl phosphate (R00315, EC 2.7.2.1). Catalysed by acetate kinase: FAZ90_20105, FAZ90_05010.

Reductive citrate cycle (Arnon-Buchanan cycle) (module M00173, partly present):
1. Acetyl-CoA => Pyruvate. Reaction R01196 or R10866. No gene is listed for this step.
2. Pyruvate => Phosphoenolpyruvate. ATP + Pyruvate + H2O <=> AMP + Phosphoenolpyruvate + Orthophosphate (R00199, EC 2.7.9.2). Catalysed by pyruvate, water dikinase: ppsA (FAZ90_16635).
3. Phosphoenolpyruvate => Oxaloacetate. Orthophosphate + Oxaloacetate <=> H2O + Phosphoenolpyruvate + CO2 (R00345, EC 4.1.1.31). Catalysed by phosphoenolpyruvate carboxylase: FAZ90_01185.
4. Oxaloacetate => (S)-Malate. (S)-Malate + NAD+ <=> Oxaloacetate + NADH + H+ (R00342, EC 1.1.1.37). Catalysed by malate dehydrogenase: mdh (FAZ90_13130).
5. (S)-Malate <=> Fumarate. (S)-Malate <=> Fumarate + H2O (R01082, EC 4.2.1.2). Catalysed by fumarate hydratase, class I: FAZ90_08915; fumarate hydratase, class II: FAZ90_00950.
6. Fumarate <=> Succinate. Quinone + Succinate <=> Hydroquinone + Fumarate (R02164, EC 1.3.5.1). Catalysed by succinate dehydrogenase flavoprotein subunit: sdhA (FAZ90_04355); succinate dehydrogenase iron-sulfur subunit: FAZ90_04360; succinate dehydrogenase cytochrome b subunit: sdhC (FAZ90_04345); succinate dehydrogenase membrane anchor subunit: sdhD (FAZ90_04350); succinate dehydrogenase flavoprotein subunit: frdA (FAZ90_13715); succinate dehydrogenase iron-sulfur subunit: FAZ90_13720; succinate dehydrogenase subunit C: frdC (FAZ90_13725); succinate dehydrogenase subunit D: frdD (FAZ90_13730).
7. Succinate => Succinyl-CoA. ATP + Succinate + CoA <=> ADP + Orthophosphate + Succinyl-CoA (R00405, EC 6.2.1.5). Catalysed by succinyl-CoA synthetase alpha subunit: sucD (FAZ90_04380); succinyl-CoA synthetase beta subunit: sucC (FAZ90_04375).
8. Succinyl-CoA => 2-Oxoglutarate. Reaction R01197. No gene is listed for this step.
9. 2-Oxoglutarate => Isocitrate. Isocitrate + NADP+ <=> 2-Oxoglutarate + CO2 + NADPH + H+ (R00267, EC 1.1.1.42). Catalysed by isocitrate dehydrogenase: FAZ90_05360.
10. Isocitrate => cis-Aconitate. Isocitrate <=> cis-Aconitate + H2O (R01900, EC 4.2.1.3). Catalysed by aconitate hydratase 2 / 2-methylisocitrate dehydratase: acnB (FAZ90_02905).
11. cis-Aconitate => Citrate. Citrate <=> cis-Aconitate + H2O (R01325, EC 4.2.1.3). Catalysed by aconitate hydratase 2 / 2-methylisocitrate dehydratase: acnB.
12. Citrate => (3S)-Citryl-CoA. Reaction R01322. No gene is listed for this step.
13. (3S)-Citryl-CoA => Oxaloacetate + Acetyl-CoA. Reaction R00354. No gene is listed for this step.

Further reactions:
* Acetyl-CoA => Malonyl-CoA. ATP + Acetyl-CoA + HCO3- <=> ADP + Orthophosphate + Malonyl-CoA (R00742, EC 6.4.1.2). Catalysed by acetyl-CoA carboxylase, biotin carboxylase subunit: accC (FAZ90_00910); acetyl-CoA carboxylase carboxyl transferase subunit alpha: accA (FAZ90_03910); acetyl-CoA carboxylase carboxyl transferase subunit beta: FAZ90_04600; acetyl-CoA carboxylase biotin carboxyl carrier protein: FAZ90_00915.
* Acetoacetyl-CoA => Acetyl-CoA. 2 Acetyl-CoA <=> CoA + Acetoacetyl-CoA (R00238, EC 2.3.1.9). Catalysed by acetyl-CoA C-acetyltransferase: FAZ90_20995.
* Formate + Tetrahydrofolate => 10-Formyltetrahydrofolate. Tetrahydrofolate + Formate + ATP <=> ADP + Orthophosphate + 10-Formyltetrahydrofolate (R00943, EC 6.3.4.3). Catalysed by formate--tetrahydrofolate ligase: FAZ90_22415.
* 10-Formyltetrahydrofolate => 5,10-Methenyltetrahydrofolate. 5,10-Methenyltetrahydrofolate + H2O <=> 10-Formyltetrahydrofolate + H+ (R01655, EC 3.5.4.9). Catalysed by methylenetetrahydrofolate dehydrogenase (NADP+) / methenyltetrahydrofolate cyclohydrolase: folD (FAZ90_04525).
* 5,10-Methenyltetrahydrofolate => 5,10-Methylenetetrahydrofolate. 5,10-Methylenetetrahydrofolate + NADP+ <=> 5,10-Methenyltetrahydrofolate + NADPH (R01220, EC 1.5.1.5). Catalysed by methylenetetrahydrofolate dehydrogenase (NADP+) / methenyltetrahydrofolate cyclohydrolase: folD.
* 5,10-Methylenetetrahydrofolate => 5-Methyltetrahydrofolate. 5-Methyltetrahydrofolate + NAD+ <=> 5,10-Methylenetetrahydrofolate + NADH + H+ (R07168, EC 1.5.1.54). Catalysed by methylenetetrahydrofolate reductase (NADH): metF (FAZ90_01175).
* Acetate => Acetyl-CoA. ATP + Acetate + CoA <=> AMP + Diphosphate + Acetyl-CoA (R00235, EC 6.2.1.1). Catalysed by acetyl-CoA synthetase: acs (FAZ90_00925).

Modules complete in this genome:
* Phosphate acetyltransferase-acetate kinase pathway, acetyl-CoA => acetate (M00579)
